Pathway: Nicotinate and nicotinamide metabolism - Methylacidiphilum infernorum
KEGG pathway min00760
Organism: Methylacidiphilum infernorum (Prokaryotes > Bacteria > Verrucomicrobiota > Methylacidiphilum)
The steps and any description are KEGG's general ones. This genome's genes are matched to them by orthology.
Class: Metabolism > Metabolism of cofactors and vitamins

NAD biosynthesis, aspartate => quinolinate => NAD (module M00115, complete in this genome)
1. L-Aspartate => Iminoaspartate. L-Aspartate + Oxygen <=> Iminoaspartate + Hydrogen peroxide (R00481, EC 1.4.3.16). Catalysed by L-aspartate oxidase: nadB (Minf_0927).
2. Iminoaspartate => Quinolinate. Quinolinate + 2 H2O + Orthophosphate <=> Iminoaspartate + Glycerone phosphate (R04292, EC 2.5.1.72). Catalysed by quinolinate synthase: nadA (Minf_0006).
3. Quinolinate => Nicotinate D-ribonucleotide. Nicotinate D-ribonucleotide + Diphosphate + CO2 <=> Quinolinate + 5-Phospho-alpha-D-ribose 1-diphosphate (R03348, EC 2.4.2.19). Catalysed by nicotinate-nucleotide pyrophosphorylase (carboxylating): nadC (Minf_2412).
4. Nicotinate D-ribonucleotide <=> Deamino-NAD+. ATP + Nicotinate D-ribonucleotide <=> Diphosphate + Deamino-NAD+ (R03005, EC 2.7.7.18). Catalysed by nicotinate-nucleotide adenylyltransferase: nadD (Minf_1361).
5. Deamino-NAD+ => NAD+. ATP + Deamino-NAD+ + L-Glutamine + H2O <=> AMP + Diphosphate + NAD+ + L-Glutamate (R00257, EC 6.3.5.1). Catalysed by NAD+ synthase (glutamine-hydrolysing): nadE (Minf_0725).

Further reactions
* Succinate semialdehyde => Succinate. Succinate semialdehyde + NAD+ + H2O <=> Succinate + NADH + H+ (R00713, EC 1.2.1.16). Catalysed by succinate-semialdehyde dehydrogenase / glutarate-semialdehyde dehydrogenase: putA (Minf_1730).
* Succinate semialdehyde => Succinate. Succinate semialdehyde + NADP+ + H2O <=> Succinate + NADPH + H+ (R00714, EC 1.2.1.16, 1.2.1.79). Catalysed by succinate-semialdehyde dehydrogenase / glutarate-semialdehyde dehydrogenase: putA.
* Nicotinate D-ribonucleotide <=> Nicotinate. Nicotinate D-ribonucleotide + Diphosphate + ADP + Orthophosphate <=> Nicotinate + 5-Phospho-alpha-D-ribose 1-diphosphate + ATP + H2O + H+ (R01724, EC 6.3.4.21). Catalysed by nicotinate phosphoribosyltransferase: pncB (Minf_0838).
* Deamino-NAD+ => Nicotinate D-ribonucleotide. Deamino-NAD+ + H2O <=> AMP + Nicotinate D-ribonucleotide (R03004, EC 3.6.1.9). Catalysed by nucleoside triphosphate diphosphatase: mazG (Minf_1547).
* NAD+ => Nicotinamide D-ribonucleotide. NAD+ + H2O <=> AMP + Nicotinamide D-ribonucleotide (R00103, EC 3.6.1.9). Catalysed by nucleoside triphosphate diphosphatase: mazG.
* Nicotinamide D-ribonucleotide <=> NAD+. ATP + Nicotinamide D-ribonucleotide <=> Diphosphate + NAD+ (R00137, EC 2.7.7.18). Catalysed by nicotinate-nucleotide adenylyltransferase: nadD.
* NAD+ => NADP+. ATP + NAD+ <=> ADP + NADP+ (R00104, EC 2.7.1.23). Catalysed by NAD+ kinase: nadF (Minf_2045).
* NAD+ <=> NADP+. NADPH + NAD+ + H+ <=> NADP+ + NADH + H+ (R13176, EC 7.1.1.1). Catalysed by proton-translocating NAD(P)+ transhydrogenase subunit alpha: pntA (Minf_1482), pntA (Minf_1483); proton-translocating NAD(P)+ transhydrogenase subunit beta: pntB (Minf_1484).

Modules complete in this genome
* NAD biosynthesis, aspartate => quinolinate => NAD (M00115)
